LOC107420619 targets (part 2 of 2)
Ziziphus jujuba, PlantRegMap

Product: homeobox protein knotted-1-like 2
Method: promoter motif matches that lie in conserved elements or pass the FunTFBS conservation filter

Targets with a motif in a conserved element, continued:
LOC107414695, LOC107414703, LOC107414716, LOC107414717, LOC107414755, LOC107414798, LOC107414878, LOC107414881, LOC107414893, LOC107414894, LOC107414910, LOC107414914, LOC107414922, LOC107414923, LOC107414965, LOC107414966, LOC107414967, LOC107414974, LOC107415029, LOC107415032, LOC107415036, LOC107415037, LOC107415038, LOC107415059, LOC107415064,
LOC107415074, LOC107415086, LOC107415088, LOC107415089, LOC107415163, LOC107415192, LOC107415195, LOC107415242, LOC107415257, LOC107415258, LOC107415259, LOC107415318, LOC107415324, LOC107415344, LOC107415348, LOC107415355, LOC107415356, LOC107415373, LOC107415380, LOC107415394, LOC107415406, LOC107415411, LOC107415417, LOC107415425, LOC107415447,
LOC107415448, LOC107415459, LOC107415475, LOC107415572, LOC107415612, LOC107415617, LOC107415620, LOC107415634, LOC107415649, LOC107415672, LOC107415692, LOC107415778, LOC107415782, LOC107415798, LOC107415799, LOC107415828, LOC107415899, LOC107415902, LOC107415908, LOC107415931, LOC107415932, LOC107415938, LOC107415939, LOC107415940, LOC107415943,
LOC107415951, LOC107415959, LOC107415974, LOC107416039, LOC107416043, LOC107416074, LOC107416107, LOC107416121, LOC107416135, LOC107416164, LOC107416167, LOC107416179, LOC107416192, LOC107416194, LOC107416236, LOC107416263, LOC107416266, LOC107416287, LOC107416288, LOC107416296, LOC107416297, LOC107416352, LOC107416371, LOC107416379, LOC107416418,
LOC107416444, LOC107416486, LOC107416521, LOC107416539, LOC107416544, LOC107416547, LOC107416559, LOC107416563, LOC107416567, LOC107416627, LOC107416659, LOC107416706, LOC107416725, LOC107416767, LOC107416774, LOC107416780, LOC107416808, LOC107416828, LOC107416831, LOC107416853, LOC107416856, LOC107416863, LOC107416868, LOC107416908, LOC107416943,
LOC107416948, LOC107416949, LOC107416956, LOC107416957, LOC107416963, LOC107417068, LOC107417071, LOC107417076, LOC107417080, LOC107417081, LOC107417095, LOC107417107, LOC107417150, LOC107417155, LOC107417160, LOC107417169, LOC107417170, LOC107417177, LOC107417196, LOC107417198, LOC107417222, LOC107417229, LOC107417261, LOC107417271, LOC107417277,
LOC107417285, LOC107417303, LOC107417346, LOC107417350, LOC107417366, LOC107417387, LOC107417413, LOC107417456, LOC107417475, LOC107417580, LOC107417581, LOC107417582, LOC107417597, LOC107417607, LOC107417617, LOC107417619, LOC107417621, LOC107417629, LOC107417633, LOC107417640, LOC107417642, LOC107417643, LOC107417665, LOC107417674, LOC107417680,
LOC107417781, LOC107417788, LOC107417837, LOC107417897, LOC107417900, LOC107417913, LOC107417971, LOC107417972, LOC107417973, LOC107417977, LOC107417992, LOC107417999, LOC107418029, LOC107418033, LOC107418072, LOC107418079, LOC107418080, LOC107418100, LOC107418140, LOC107418223, LOC107418243, LOC107418250, LOC107418252, LOC107418263, LOC107418273,
LOC107418298, LOC107418366, LOC107418369, LOC107418370, LOC107418379, LOC107418385, LOC107418405, LOC107418423, LOC107418432, LOC107418446, LOC107418455, LOC107418606, LOC107418612, LOC107418628, LOC107418632, LOC107418640, LOC107418650, LOC107418686, LOC107418722, LOC107418723, LOC107418725, LOC107418735, LOC107418814, LOC107418816, LOC107418886,
LOC107418892, LOC107418893, LOC107418898, LOC107418902, LOC107418914, LOC107418956, LOC107418970, LOC107418975, LOC107418992, LOC107419003, LOC107419049, LOC107419080, LOC107419116, LOC107419157, LOC107419164, LOC107419174, LOC107419218, LOC107419273, LOC107419274, LOC107419276, LOC107419282, LOC107419283, LOC107419327, LOC107419355, LOC107419367,
LOC107419369, LOC107419376, LOC107419410, LOC107419505, LOC107419563, LOC107419624, LOC107419644, LOC107419650, LOC107419652, LOC107419658, LOC107419660, LOC107419698, LOC107419713, LOC107419730, LOC107419736, LOC107419746, LOC107419761, LOC107419762, LOC107419770, LOC107419776, LOC107419797, LOC107419799, LOC107419808, LOC107419811, LOC107419838,
LOC107419846, LOC107419891, LOC107419897, LOC107419903, LOC107419910, LOC107419941, LOC107419948, LOC107419951, LOC107419965, LOC107419972, LOC107419979, LOC107420009, LOC107420039, LOC107420077, LOC107420111, LOC107420122, LOC107420123, LOC107420129, LOC107420140, LOC107420171, LOC107420216, LOC107420272, LOC107420283, LOC107420292, LOC107420294,
LOC107420304, LOC107420305, LOC107420306, LOC107420308, LOC107420329, LOC107420363, LOC107420368, LOC107420370, LOC107420374, LOC107420394, LOC107420414, LOC107420418, LOC107420420, LOC107420438, LOC107420457, LOC107420463, LOC107420464, LOC107420467, LOC107420475, LOC107420488, LOC107420497, LOC107420519, LOC107420530, LOC107420595, LOC107420605,
LOC107420606, LOC107420607, LOC107420612, LOC107420618, LOC107420632, LOC107420677, LOC107420703, LOC107420742, LOC107420773, LOC107420780, LOC107420781, LOC107420791, LOC107420804, LOC107420805, LOC107420817, LOC107420820, LOC107420845, LOC107420864, LOC107420873, LOC107420883, LOC107420885, LOC107420896, LOC107420906, LOC107420909, LOC107420929,
LOC107420932, LOC107420943, LOC107420945, LOC107420955, LOC107420965, LOC107420970, LOC107420993, LOC107420995, LOC107421003, LOC107421064, LOC107421097, LOC107421098, LOC107421109, LOC107421119, LOC107421122, LOC107421143, LOC107421165, LOC107421185, LOC107421211, LOC107421212, LOC107421234, LOC107421241, LOC107421245, LOC107421258, LOC107421275,
LOC107421289, LOC107421322, LOC107421327, LOC107421330, LOC107421331, LOC107421332, LOC107421414, LOC107421416, LOC107421422, LOC107421443, LOC107421526, LOC107421527, LOC107421557, LOC107421596, LOC107421607, LOC107421631, LOC107421650, LOC107421669, LOC107421672, LOC107421674, LOC107421701, LOC107421724, LOC107421750, LOC107421755, LOC107421818,
LOC107421825, LOC107421835, LOC107421836, LOC107421838, LOC107421872, LOC107421880, LOC107421904, LOC107421929, LOC107421930, LOC107421935, LOC107421948, LOC107421963, LOC107421989, LOC107421995, LOC107422034, LOC107422058, LOC107422152, LOC107422169, LOC107422208, LOC107422228, LOC107422253, LOC107422265, LOC107422299, LOC107422318, LOC107422319,
LOC107422326, LOC107422331, LOC107422341, LOC107422350, LOC107422351, LOC107422353, LOC107422361, LOC107422377, LOC107422393, LOC107422407, LOC107422435, LOC107422447, LOC107422448, LOC107422449, LOC107422455, LOC107422474, LOC107422499, LOC107422530, LOC107422686, LOC107422702, LOC107422732, LOC107422747, LOC107422793, LOC107422801, LOC107422846,
LOC107422848, LOC107422887, LOC107422950, LOC107422963, LOC107422968, LOC107422976, LOC107422981, LOC107422982, LOC107423012, LOC107423047, LOC107423053, LOC107423067, LOC107423072, LOC107423105, LOC107423114, LOC107423115, LOC107423124, LOC107423128, LOC107423184, LOC107423206, LOC107423221, LOC107423222, LOC107423231, LOC107423261, LOC107423301,
LOC107423302, LOC107423349, LOC107423359, LOC107423397, LOC107423419, LOC107423422, LOC107423435, LOC107423446, LOC107423460, LOC107423462, LOC107423490, LOC107423502, LOC107423506, LOC107423515, LOC107423559, LOC107423566, LOC107423580, LOC107423602, LOC107423625, LOC107423630, LOC107423635, LOC107423646, LOC107423667, LOC107423668, LOC107423681,
LOC107423701, LOC107423718, LOC107423733, LOC107423738, LOC107423739, LOC107423751, LOC107423762, LOC107423764, LOC107423787, LOC107423803, LOC107423806, LOC107423841, LOC107423862, LOC107423863, LOC107423912, LOC107423923, LOC107423959, LOC107423960, LOC107424006, LOC107424055, LOC107424067, LOC107424071, LOC107424076, LOC107424080, LOC107424086,
LOC107424105, LOC107424110, LOC107424120, LOC107424166, LOC107424189, LOC107424272, LOC107424282, LOC107424290, LOC107424300, LOC107424305, LOC107424308, LOC107424314, LOC107424319, LOC107424347, LOC107424348, LOC107424365, LOC107424366, LOC107424388, LOC107424391, LOC107424399, LOC107424400, LOC107424402, LOC107424423, LOC107424433, LOC107424435,
LOC107424460, LOC107424462, LOC107424467, LOC107424471, LOC107424527, LOC107424533, LOC107424538, LOC107424545, LOC107424548, LOC107424549, LOC107424570, LOC107424571, LOC107424575, LOC107424581, LOC107424587, LOC107424594, LOC107424599, LOC107424606, LOC107424608, LOC107424611, LOC107424614, LOC107424627, LOC107424652, LOC107424654, LOC107424663,
LOC107424671, LOC107424672, LOC107424675, LOC107424690, LOC107424743, LOC107424753, LOC107424754, LOC107424774, LOC107424789, LOC107424794, LOC107424801, LOC107424844, LOC107424898, LOC107424910, LOC107424918, LOC107424925, LOC107424930, LOC107424941, LOC107424992, LOC107424993, LOC107424997, LOC107425001, LOC107425012, LOC107425014, LOC107425024,
LOC107425037, LOC107425050, LOC107425058, LOC107425061, LOC107425063, LOC107425103, LOC107425110, LOC107425118, LOC107425128, LOC107425143, LOC107425160, LOC107425162, LOC107425163, LOC107425173, LOC107425184, LOC107425197, LOC107425200, LOC107425211, LOC107425214, LOC107425241, LOC107425246, LOC107425260, LOC107425275, LOC107425296, LOC107425321,
LOC107425374, LOC107425379, LOC107425385, LOC107425398, LOC107425404, LOC107425437, LOC107425440, LOC107425447, LOC107425471, LOC107425485, LOC107425534, LOC107425559, LOC107425561, LOC107425564, LOC107425575, LOC107425583, LOC107425586, LOC107425587, LOC107425588, LOC107425633, LOC107425658, LOC107425689, LOC107425697, LOC107425742, LOC107425747,
LOC107425753, LOC107425766, LOC107425780, LOC107425796, LOC107425803, LOC107425815, LOC107425849, LOC107425850, LOC107425870, LOC107425883, LOC107425884, LOC107425894, LOC107425911, LOC107425956, LOC107426003, LOC107426020, LOC107426059, LOC107426075, LOC107426111, LOC107426114, LOC107426119, LOC107426136, LOC107426143, LOC107426146, LOC107426154,
LOC107426157, LOC107426165, LOC107426177, LOC107426257, LOC107426340, LOC107426352, LOC107426359, LOC107426364, LOC107426386, LOC107426399, LOC107426424, LOC107426426, LOC107426434, LOC107426435, LOC107426443, LOC107426459, LOC107426462, LOC107426470, LOC107426496, LOC107426515, LOC107426557, LOC107426561, LOC107426565, LOC107426571, LOC107426573,
LOC107426574, LOC107426586, LOC107426592, LOC107426620, LOC107426653, LOC107426672, LOC107426676, LOC107426710, LOC107426751, LOC107426754, LOC107426764, LOC107426789, LOC107426793, LOC107426796, LOC107426798, LOC107426829, LOC107426847, LOC107426850, LOC107426861, LOC107426870, LOC107426877, LOC107426911, LOC107426919, LOC107426928, LOC107426945,
LOC107426985, LOC107426999, LOC107427024, LOC107427050, LOC107427056, LOC107427066, LOC107427084, LOC107427131, LOC107427169, LOC107427194, LOC107427206, LOC107427283, LOC107427288, LOC107427293, LOC107427312, LOC107427340, LOC107427351, LOC107427353, LOC107427355, LOC107427381, LOC107427404, LOC107427405, LOC107427425, LOC107427444, LOC107427446,
LOC107427482, LOC107427508, LOC107427509, LOC107427513, LOC107427523, LOC107427538, LOC107427577, LOC107427586, LOC107427620, LOC107427626, LOC107427646, LOC107427715, LOC107427742, LOC107427758, LOC107427793, LOC107427826, LOC107427847, LOC107427885, LOC107427888, LOC107427925, LOC107427943, LOC107427981, LOC107428034, LOC107428038, LOC107428048,
LOC107428085, LOC107428143, LOC107428175, LOC107428177, LOC107428180, LOC107428220, LOC107428222, LOC107428254, LOC107428282, LOC107428293, LOC107428294, LOC107428314, LOC107428319, LOC107428347, LOC107428372, LOC107428384, LOC107428442, LOC107428449, LOC107428470, LOC107428496, LOC107428505, LOC107428512, LOC107428531, LOC107428542, LOC107428545,
LOC107428583, LOC107428584, LOC107428588, LOC107428589, LOC107428598, LOC107428616, LOC107428617, LOC107428633, LOC107428636, LOC107428643, LOC107428670, LOC107428687, LOC107428691, LOC107428703, LOC107428725, LOC107428761, LOC107428762, LOC107428792, LOC107428806, LOC107428829, LOC107428907, LOC107428919, LOC107428943, LOC107428950, LOC107428964,
LOC107428978, LOC107429016, LOC107429020, LOC107429021, LOC107429030, LOC107429033, LOC107429081, LOC107429093, LOC107429132, LOC107429135, LOC107429154, LOC107429165, LOC107429176, LOC107429200, LOC107429253, LOC107429254, LOC107429274, LOC107429275, LOC107429281, LOC107429297, LOC107429340, LOC107429365, LOC107429372, LOC107429374, LOC107429381,
LOC107429415, LOC107429420, LOC107429424, LOC107429437, LOC107429438, LOC107429456, LOC107429470, LOC107429479, LOC107429508, LOC107429513, LOC107429521, LOC107429563, LOC107429567, LOC107429574, LOC107429630, LOC107429647, LOC107429657, LOC107429669, LOC107429681, LOC107429692, LOC107429699, LOC107429706, LOC107429707, LOC107429757, LOC107429785,
LOC107429787, LOC107429830, LOC107429839, LOC107429846, LOC107429847, LOC107429851, LOC107429853, LOC107429856, LOC107429864, LOC107429882, LOC107429883, LOC107429890, LOC107429899, LOC107429921, LOC107429933, LOC107429964, LOC107430000, LOC107430006, LOC107430036, LOC107430037, LOC107430043, LOC107430046, LOC107430058, LOC107430076, LOC107430088,
LOC107430181, LOC107430220, LOC107430240, LOC107430250, LOC107430271, LOC107430288, LOC107430293, LOC107430316, LOC107430409, LOC107430418, LOC107430447, LOC107430472, LOC107430497, LOC107430504, LOC107430516, LOC107430533, LOC107430563, LOC107430588, LOC107430625, LOC107430627, LOC107430798, LOC107430831, LOC107430836, LOC107430873, LOC107430888,
LOC107430902, LOC107430939, LOC107430957, LOC107430997, LOC107431013, LOC107431064, LOC107431066, LOC107431070, LOC107431082, LOC107431107, LOC107431108, LOC107431110, LOC107431118, LOC107431146, LOC107431173, LOC107431185, LOC107431188, LOC107431189, LOC107431204, LOC107431207, LOC107431222, LOC107431274, LOC107431311, LOC107431380, LOC107431385,
LOC107431415, LOC107431433, LOC107431458, LOC107431459, LOC107431462, LOC107431472, LOC107431492, LOC107431493, LOC107431494, LOC107431517, LOC107431528, LOC107431530, LOC107431537, LOC107431568, LOC107431571, LOC107431590, LOC107431653, LOC107431664, LOC107431703, LOC107431706, LOC107431719, LOC107431726, LOC107431746, LOC107431749, LOC107431750,
LOC107431760, LOC107431777, LOC107431791, LOC107431810, LOC107431816, LOC107431853, LOC107431855, LOC107431856, LOC107431863, LOC107431871, LOC107431880, LOC107431887, LOC107431903, LOC107431912, LOC107431920, LOC107431923, LOC107431929, LOC107431932, LOC107431942, LOC107432011, LOC107432027, LOC107432034, LOC107432035, LOC107432052, LOC107432053,
LOC107432063, LOC107432078, LOC107432091, LOC107432094, LOC107432097, LOC107432109, LOC107432110, LOC107432114, LOC107432198, LOC107432237, LOC107432252, LOC107432279, LOC107432281, LOC107432297, LOC107432309, LOC107432310, LOC107432316, LOC107432336, LOC107432343, LOC107432345, LOC107432346, LOC107432368, LOC107432372, LOC107432376, LOC107432377,
LOC107432379, LOC107432383, LOC107432426, LOC107432434, LOC107432465, LOC107432475, LOC107432484, LOC107432512, LOC107432526, LOC107432528, LOC107432534, LOC107432538, LOC107432540, LOC107432549, LOC107432555, LOC107432563, LOC107432573, LOC107432579, LOC107432593, LOC107432594, LOC107432603, LOC107432620, LOC107432623, LOC107432650, LOC107432656,
LOC107432663, LOC107432665, LOC107432672, LOC107432738, LOC107432758, LOC107432780, LOC107432789, LOC107432800, LOC107432807, LOC107432827, LOC107432828, LOC107432910, LOC107432937, LOC107432941, LOC107432943, LOC107432946, LOC107432961, LOC107432983, LOC107432999, LOC107433000, LOC107433007, LOC107433040, LOC107433056, LOC107433088, LOC107433122,
LOC107433156, LOC107433163, LOC107433195, LOC107433201, LOC107433249, LOC107433260, LOC107433273, LOC107433304, LOC107433327, LOC107433338, LOC107433339, LOC107433345, LOC107433353, LOC107433432, LOC107433434, LOC107433529, LOC107433587, LOC107433593, LOC107433600, LOC107433631, LOC107433642, LOC107433649, LOC107433659, LOC107433717, LOC107433719,
LOC107433766, LOC107433770, LOC107433771, LOC107433777, LOC107433838, LOC107433864, LOC107433878, LOC107433883, LOC107433922, LOC107433924, LOC107433959, LOC107433977, LOC107433978, LOC107434012, LOC107434015, LOC107434043, LOC107434063, LOC107434086, LOC107434095, LOC107434132, LOC107434133, LOC107434137, LOC107434141, LOC107434162, LOC107434163,
LOC107434181, LOC107434182, LOC107434183, LOC107434209, LOC107434210, LOC107434223, LOC107434229, LOC107434238, LOC107434301, LOC107434318, LOC107434363, LOC107434378, LOC107434390, LOC107434398, LOC107434419, LOC107434547, LOC107434563, LOC107434568, LOC107434575, LOC107434577, LOC107434583, LOC107434615, LOC107434619, LOC107434627, LOC107434631,
LOC107434634, LOC107434747, LOC107434763, LOC107434801, LOC107434807, LOC107434827, LOC107434882, LOC107434884, LOC107434910, LOC107434948, LOC107434956, LOC107434995, LOC107434999, LOC107435004, LOC107435023, LOC107435044, LOC107435071, LOC107435072, LOC107435073, LOC107435092, LOC107435116, LOC107435119, LOC107435182, LOC107435232, LOC107435278,
LOC107435297, LOC107435313, LOC107435323, LOC107435330, LOC107435345, LOC107435347, LOC107435376, LOC107435389, LOC107435394, LOC107435459, LOC107435472, LOC107435501, LOC107435502, LOC107435508, LOC107435529, LOC107435535, LOC107435538, LOC107435564, LOC107435599, LOC107435606, LOC107435610, LOC107435658, LOC107435660, LOC107435688, LOC107435717,
LOC107435723, LOC107435740, LOC107435750, LOC107435757, LOC107435769, LOC107435803, LOC107435807, LOC107435840, LOC107435847, LOC107435849, LOC107435875, LOC107435877, LOC107435883, LOC107435907, LOC107435967, LOC107435983, LOC107435997, TRNAA-AGC, TRNAE-UUC, TRNAF-AAA, TRNAG-GCC, TRNAM-CAU, TRNAN-AUU, TRNAN-GUU, TRNAP-AGG,
TRNAP-CGG, TRNAP-UGG, TRNAR-CCU, TRNAS-AGA, TRNAS-CGA, TRNAS-GCU, TRNAS-UGA, TRNAT-UGU, TRNAV-AAC, TRNAV-CAC
